A KEGG organism pathway
Organism: Alicyclobacillus acidocaldarius subsp. acidocaldarius DSM 446 (Prokaryotes > Bacteria > Bacilli > Alicyclobacillus)
Derived from the reference map by orthology, which does not show that the pathway is active here.

## Genes
- Aaci_2719: DNA-directed RNA polymerase, beta subunit [K03043; EC 2.7.7.6]
- Aaci_2718: DNA-directed RNA polymerase, beta' subunit [K03046; EC 2.7.7.6]
- Aaci_2683: DNA-directed RNA polymerase, alpha subunit [K03040; EC 2.7.7.6]
- Aaci_1317: DNA-directed RNA polymerase, omega subunit [K03060; EC 2.7.7.6]
- Aaci_2786: DNA-directed RNA polymerase delta subunit [K03048]

This pathway is RNA polymerase - Alicyclobacillus acidocaldarius subsp. acidocaldarius DSM 446.
KEGG pathway aac03020
Class: Genetic Information Processing > Transcription
